Glyoxylate and dicarboxylate metabolism - Aquimarina rhodophyticola
KEGG pathway arho00630
Organism: Aquimarina rhodophyticola (Prokaryotes > Bacteria > Bacteroidota > Aquimarina)
Projected from a reference pathway through KEGG orthologs, so not all of it need apply to this organism.
Only part of this genome's gene assignments is listed here.
Class: Metabolism > Carbohydrate metabolism

[Glyoxylate cycle (module M00012, complete in this genome)]
(1) Acetyl-CoA + Oxaloacetate <=> Citrate. Citrate + CoA <=> Acetyl-CoA + H2O + Oxaloacetate (R00351, EC 2.3.3.1). Catalysed by citrate synthase: ACE939_00435.
(2) Citrate <=> cis-Aconitate. Reaction R01325.
(3) cis-Aconitate <=> Isocitrate. Reaction R01900.
(4) Isocitrate => Glyoxylate. Isocitrate <=> Succinate + Glyoxylate (R00479, EC 4.1.3.1). Catalysed by isocitrate/methylisocitrate lyase: aceA (ACE939_14960).
(5) Acetyl-CoA + Glyoxylate => (S)-Malate. Reaction R00472 or R00473 then R10612.
(6) (S)-Malate <=> Oxaloacetate. (S)-Malate + NAD+ <=> Oxaloacetate + NADH + H+ (R00342, EC 1.1.1.37). Catalysed by malate dehydrogenase: mdh (ACE939_09905).

[Further reactions]
Propanoyl-CoA => (S)-Methylmalonyl-CoA. ATP + Propanoyl-CoA + HCO3- <=> ADP + Orthophosphate + (S)-Methylmalonyl-CoA (R01859, EC 6.4.1.3). Catalysed by propionyl-CoA carboxylase beta subunit: ACE939_02995.
Glycine => L-Serine. 5,10-Methylenetetrahydrofolate + Glycine + H2O <=> Tetrahydrofolate + L-Serine (R00945, EC 2.1.2.1). Catalysed by glycine hydroxymethyltransferase: glyA (ACE939_02700).
Glycine => Ammonia. Glycine + Tetrahydrofolate + NAD+ <=> 5,10-Methylenetetrahydrofolate + Ammonia + CO2 + NADH + H+ (R01221, EC 1.4.1.27). Catalysed by dihydrolipoyl dehydrogenase: lpdA (ACE939_02710), lpdA (ACE939_05950); glycine cleavage system T protein (aminomethyltransferase): gcvT (ACE939_05250); glycine cleavage system H protein: gcvH (ACE939_11325).
L-Glutamine + 2-Oxoglutarate => L-Glutamate. 2 L-Glutamate + 2 Oxidized ferredoxin <=> L-Glutamine + 2-Oxoglutarate + 2 Reduced ferredoxin + 2 H+ (R00021, EC 1.4.7.1). Catalysed by glutamate synthase (ferredoxin): gltB (ACE939_03435).
Acetate => Acetyl-CoA. ATP + Acetate + CoA <=> AMP + Diphosphate + Acetyl-CoA (R00235, EC 6.2.1.1). Catalysed by acetyl-CoA synthetase: acs (ACE939_07965).

[Modules complete in this genome]
Glyoxylate cycle (M00012)
